Fatty acid degradation - Arcanobacterium canis
KEGG pathway acas00071
Organism: Arcanobacterium canis (Prokaryotes > Bacteria > Actinomycetota > Arcanobacterium)
Derived from the reference map by orthology, which does not show that the pathway is active here.
Class: Metabolism > Lipid metabolism

Reactions
  Hexadecanoic acid <=> Palmitoyl-CoA. ATP + Hexadecanoic acid + CoA <=> AMP + Palmitoyl-CoA + Diphosphate (R01280, EC 6.2.1.3). Catalysed by long-chain-fatty-acid---CoA ligase: P7079_02960, P7079_05680.
  Primary alcohol <=> Aldehyde. Primary alcohol + NAD+ <=> Aldehyde + NADH + H+ (R00623, EC 1.1.1.1). Catalysed by acetaldehyde dehydrogenase / alcohol dehydrogenase: adhE (P7079_00900); alcohol dehydrogenase, propanol-preferring: adhP (P7079_06580).

Modules complete in this genome
  beta-Oxidation, acyl-CoA synthesis (M00086)
